Organism: Archaeoglobus veneficus SNP6. Proteins placed by automatic annotation (unreviewed entries).

Sub-pathway: cob(II)yrinate a,c-diamide from sirohydrochlorin (anaerobic route)
Step 10 of 10: cobyrinate a,c-diamide synthase (glutamine-hydrolyzing) (EC 6.3.5.11). Genes: cbiA (Arcve_1693, F2KQF9)
  cob(II)yrinate + 2 L-glutamine + 2 ATP + 2 H2O = cob(II)yrinate a,c diamide + 2 L-glutamate + 2 ADP + 2 phosphate + 2 H(+) [RHEA:26289]

Sub-pathway: adenosylcobalamin from cob(II)yrinate a,c-diamide
Step 7 of 7: adenosylcobinamide-GDP ribazoletransferase (EC 2.7.8.26). Genes: cobS (Arcve_0613, F2KQS2)
  alpha-ribazole 5'-phosphate + adenosylcob(III)inamide-GDP = adenosylcob(III)alamin 5'-phosphate + GMP + H(+) [RHEA:23560]
  alpha-ribazole + adenosylcob(III)inamide-GDP = adenosylcob(III)alamin + GMP + H(+) [RHEA:16049]

Not placed at a step:
Other members. Genes: cobD (Arcve_0173, F2KNB1), cobQ (Arcve_1779, F2KQX0), Arcve_0824 (F2KRZ8), Arcve_0826 (F2KS00), Arcve_0828 (F2KS02), cbiN (Arcve_0832, F2KS06), cbiM (Arcve_0833, F2KS07)

Pathway: adenosylcobalamin biosynthesis (cofactor biosynthesis) in Archaeoglobus veneficus SNP6.
